Clusters of the STRING functional association network
Organism: Hyphopichia burtonii NRRL Y-1933
Each line gives the genes, then the name.

HYPBUDRAFT_154027, A0A1E4RG58, A0A1E4RJ59, HYPBUDRAFT_155556, A0A1E4RQF1, A0A1E4RR57 -> Mixed, incl. Der1-like family, and Lipid import into cell
HYPBUDRAFT_128959, A0A1E4RF32, HYPBUDRAFT_158032, A0A1E4RGJ6, HYPBUDRAFT_152868, A0A1E4RIB8, A0A1E4RIJ4, A0A1E4RIL8, HYPBUDRAFT_148916, A0A1E4RIS5, HYPBUDRAFT_6531, A0A1E4RJ04, HYPBUDRAFT_156576, A0A1E4RLX3, A0A1E4RM25, HYPBUDRAFT_152019, HYPBUDRAFT_152066, HYPBUDRAFT_102910, HYPBUDRAFT_154531, A0A1E4RRR0, A0A1E4RRU8, HYPBUDRAFT_155086, HYPBUDRAFT_4419 -> Endoribonuclease complex, and MatE
A0A1E4RF32, A0A1E4RGJ6, HYPBUDRAFT_152868, A0A1E4RIB8, A0A1E4RIJ4, HYPBUDRAFT_148916, A0A1E4RIS5, HYPBUDRAFT_6531, HYPBUDRAFT_156576, HYPBUDRAFT_152019, HYPBUDRAFT_152066, HYPBUDRAFT_102910, A0A1E4RRR0, A0A1E4RRU8 -> Ribonuclease P complex, and MatE
A0A1E4RGJ6, HYPBUDRAFT_152868, A0A1E4RIB8, A0A1E4RIS5, HYPBUDRAFT_6531, HYPBUDRAFT_156576, A0A1E4RRR0, A0A1E4RRU8 -> Ribonuclease P complex
HYPBUDRAFT_158032, A0A1E4RIL8, A0A1E4RJ04, A0A1E4RLX3, A0A1E4RM25, HYPBUDRAFT_155086 -> tRNA splicing, via endonucleolytic cleavage and ligation
HYPBUDRAFT_11897, A0A1E4RQ53, HYPBUDRAFT_3578, HYPBUDRAFT_133326, HYPBUDRAFT_151822 -> Mixed, incl. Cyclic nucleotide-binding, conserved site, and Dipeptidyl-peptidase activity
A0A1E4RDG0, HYPBUDRAFT_153931, A0A1E4RFJ4, HYPBUDRAFT_156944, A0A1E4RIQ7, HYPBUDRAFT_153073, A0A1E4RIW3, HYPBUDRAFT_107528, HYPBUDRAFT_156514, HYPBUDRAFT_152759, HYPBUDRAFT_104857, A0A1E4RN73, A0A1E4RNR1, HYPBUDRAFT_151215, HYPBUDRAFT_102506, HYPBUDRAFT_151191, HYPBUDRAFT_151491, HYPBUDRAFT_151680 -> Mixed, incl. Phosphatidyl phospholipase B activity, and Nonaspanin (TM9SF)
A0A1E4RDG0, HYPBUDRAFT_153931, A0A1E4RFJ4, HYPBUDRAFT_156944, HYPBUDRAFT_153073, A0A1E4RIW3, HYPBUDRAFT_104857, A0A1E4RN73, HYPBUDRAFT_102506, HYPBUDRAFT_151191, HYPBUDRAFT_151491 -> Phosphatidyl phospholipase B activity, and EF-Hand 1, calcium-binding site
HYPBUDRAFT_153931, A0A1E4RFJ4, HYPBUDRAFT_156944, HYPBUDRAFT_153073, A0A1E4RN73 -> Phosphatidyl phospholipase B activity
A0A1E4RIQ7, HYPBUDRAFT_107528, HYPBUDRAFT_156514, HYPBUDRAFT_152759, A0A1E4RNR1, HYPBUDRAFT_151215, HYPBUDRAFT_151680 -> Mixed, incl. Nonaspanin (TM9SF), and Rhomboid family
HYPBUDRAFT_8506, HYPBUDRAFT_145240, HYPBUDRAFT_154018, HYPBUDRAFT_230432, HYPBUDRAFT_154019, HYPBUDRAFT_150531, HYPBUDRAFT_243992, HYPBUDRAFT_7600, HYPBUDRAFT_153878, HYPBUDRAFT_113033, HYPBUDRAFT_153513, HYPBUDRAFT_162844, HYPBUDRAFT_153289, HYPBUDRAFT_153290, HYPBUDRAFT_111648, HYPBUDRAFT_153350, HYPBUDRAFT_126368, HYPBUDRAFT_7085, HYPBUDRAFT_157862, HYPBUDRAFT_157860, HYPBUDRAFT_7140, HYPBUDRAFT_138796, HYPBUDRAFT_6161, HYPBUDRAFT_121959, HYPBUDRAFT_11002, HYPBUDRAFT_152679, HYPBUDRAFT_138197, HYPBUDRAFT_156900, HYPBUDRAFT_240578, HYPBUDRAFT_161704, HYPBUDRAFT_134571, HYPBUDRAFT_10280, HYPBUDRAFT_104697, HYPBUDRAFT_152210, A0A1E4RP49, HYPBUDRAFT_194510, HYPBUDRAFT_154364, HYPBUDRAFT_8833, HYPBUDRAFT_100952, HYPBUDRAFT_151547, HYPBUDRAFT_160059, HYPBUDRAFT_160169 -> Gluconeogenesis, and Heme signaling
HYPBUDRAFT_8506, HYPBUDRAFT_145240, HYPBUDRAFT_154018, HYPBUDRAFT_230432, HYPBUDRAFT_154019, HYPBUDRAFT_150531, HYPBUDRAFT_243992, HYPBUDRAFT_7600, HYPBUDRAFT_153878, HYPBUDRAFT_153513, HYPBUDRAFT_162844, HYPBUDRAFT_153289, HYPBUDRAFT_153290, HYPBUDRAFT_153350, HYPBUDRAFT_126368, HYPBUDRAFT_7085, HYPBUDRAFT_157862, HYPBUDRAFT_157860, HYPBUDRAFT_7140, HYPBUDRAFT_138796, HYPBUDRAFT_6161, HYPBUDRAFT_11002, HYPBUDRAFT_152679, HYPBUDRAFT_138197, HYPBUDRAFT_156900, HYPBUDRAFT_240578, HYPBUDRAFT_161704, HYPBUDRAFT_134571, HYPBUDRAFT_10280, HYPBUDRAFT_152210, HYPBUDRAFT_194510, HYPBUDRAFT_154364, HYPBUDRAFT_8833, HYPBUDRAFT_100952, HYPBUDRAFT_151547, HYPBUDRAFT_160059, HYPBUDRAFT_160169 -> Monobactam biosynthesis, and Major facilitator superfamily
HYPBUDRAFT_8506, HYPBUDRAFT_154018, HYPBUDRAFT_230432, HYPBUDRAFT_154019, HYPBUDRAFT_150531, HYPBUDRAFT_243992, HYPBUDRAFT_153878, HYPBUDRAFT_162844, HYPBUDRAFT_126368, HYPBUDRAFT_157862, HYPBUDRAFT_157860, HYPBUDRAFT_7140, HYPBUDRAFT_138796, HYPBUDRAFT_138197, HYPBUDRAFT_156900, HYPBUDRAFT_240578, HYPBUDRAFT_161704, HYPBUDRAFT_134571, HYPBUDRAFT_10280, HYPBUDRAFT_194510, HYPBUDRAFT_154364, HYPBUDRAFT_160059 -> Monobactam biosynthesis, and Gluconeogenesis
HYPBUDRAFT_8506, HYPBUDRAFT_230432, HYPBUDRAFT_150531, HYPBUDRAFT_153878, HYPBUDRAFT_162844, HYPBUDRAFT_157862, HYPBUDRAFT_157860, HYPBUDRAFT_7140, HYPBUDRAFT_138796, HYPBUDRAFT_138197, HYPBUDRAFT_156900, HYPBUDRAFT_240578, HYPBUDRAFT_161704, HYPBUDRAFT_134571, HYPBUDRAFT_194510, HYPBUDRAFT_154364, HYPBUDRAFT_160059 -> Monobactam biosynthesis, and Gluconeogenesis
HYPBUDRAFT_8506, HYPBUDRAFT_150531, HYPBUDRAFT_157862, HYPBUDRAFT_157860, HYPBUDRAFT_138796, HYPBUDRAFT_156900, HYPBUDRAFT_240578, HYPBUDRAFT_161704, HYPBUDRAFT_134571, HYPBUDRAFT_194510 -> Monobactam biosynthesis, and Dipeptide transport
HYPBUDRAFT_8506, HYPBUDRAFT_138796, HYPBUDRAFT_156900, HYPBUDRAFT_161704, HYPBUDRAFT_134571 -> Dipeptide transport, and Monobactam biosynthesis
HYPBUDRAFT_150531, HYPBUDRAFT_157862, HYPBUDRAFT_157860, HYPBUDRAFT_240578, HYPBUDRAFT_194510 -> Nicotinamide mononucleotide transport, and Pantothenate transmembrane transport
HYPBUDRAFT_13712, HYPBUDRAFT_115694, A0A1E4RC87, HYPBUDRAFT_114151, HYPBUDRAFT_150671, HYPBUDRAFT_153828, HYPBUDRAFT_153879, HYPBUDRAFT_153479, A0A1E4RF57, HYPBUDRAFT_7319, HYPBUDRAFT_149702, A0A1E4RFL9, HYPBUDRAFT_153603, HYPBUDRAFT_112067, HYPBUDRAFT_12606, A0A1E4RG00, A0A1E4RG09, A0A1E4RG61, HYPBUDRAFT_6867, HYPBUDRAFT_214170, A0A1E4RGU9, HYPBUDRAFT_152881, HYPBUDRAFT_152886, HYPBUDRAFT_152895, A0A1E4RI50, HYPBUDRAFT_139355, HYPBUDRAFT_109243, HYPBUDRAFT_139958, HYPBUDRAFT_167203, A0A1E4RJF9, HYPBUDRAFT_107868, A0A1E4RJX0, A0A1E4RKH5, HYPBUDRAFT_99513, A0A1E4RL58, A0A1E4RMB3, HYPBUDRAFT_4528, A0A1E4RMY1, HYPBUDRAFT_4720, HYPBUDRAFT_10065, A0A1E4RNK9, A0A1E4RNL5, A0A1E4RPE6, HYPBUDRAFT_194766, HYPBUDRAFT_136461, HYPBUDRAFT_163949, HYPBUDRAFT_103016, A0A1E4RQ08, A0A1E4RQ66, HYPBUDRAFT_236098, A0A1E4RQI4, A0A1E4RQY6, A0A1E4RRB7, HYPBUDRAFT_102372, HYPBUDRAFT_146205, HYPBUDRAFT_133017, HYPBUDRAFT_179841, HYPBUDRAFT_151705, HYPBUDRAFT_96218 -> Ubiquitin mediated proteolysis, and Neddylation
HYPBUDRAFT_13712, HYPBUDRAFT_115694, HYPBUDRAFT_114151, HYPBUDRAFT_153879, A0A1E4RF57, HYPBUDRAFT_149702, HYPBUDRAFT_153603, A0A1E4RG00, HYPBUDRAFT_6867, A0A1E4RGU9, A0A1E4RI50, HYPBUDRAFT_139355, HYPBUDRAFT_109243, HYPBUDRAFT_139958, HYPBUDRAFT_167203, A0A1E4RJX0, HYPBUDRAFT_99513, A0A1E4RL58, A0A1E4RMB3, HYPBUDRAFT_4528, A0A1E4RMY1, HYPBUDRAFT_4720, A0A1E4RNK9, A0A1E4RPE6, HYPBUDRAFT_194766, HYPBUDRAFT_163949, HYPBUDRAFT_103016, HYPBUDRAFT_236098, A0A1E4RQI4, HYPBUDRAFT_146205, HYPBUDRAFT_133017, HYPBUDRAFT_96218 -> Mixed, incl. Protein polyubiquitination, and Ubiquitin-activating enzyme
HYPBUDRAFT_230432, HYPBUDRAFT_7140, HYPBUDRAFT_138197, HYPBUDRAFT_154364, HYPBUDRAFT_160059 -> Cysteine transmembrane transporter activity, and Monobactam biosynthesis
HYPBUDRAFT_145240, HYPBUDRAFT_7600, HYPBUDRAFT_153289, HYPBUDRAFT_153290, HYPBUDRAFT_153350, HYPBUDRAFT_7085, HYPBUDRAFT_152210, HYPBUDRAFT_8833, HYPBUDRAFT_100952, HYPBUDRAFT_160169 -> Mixed, incl. Heme signaling, and Nodulin-like
HYPBUDRAFT_13712, HYPBUDRAFT_115694, HYPBUDRAFT_114151, HYPBUDRAFT_153879, A0A1E4RF57, HYPBUDRAFT_149702, HYPBUDRAFT_153603, A0A1E4RG00, HYPBUDRAFT_6867, A0A1E4RGU9, A0A1E4RI50, HYPBUDRAFT_139355, HYPBUDRAFT_109243, HYPBUDRAFT_139958, A0A1E4RJX0, A0A1E4RL58, A0A1E4RMB3, HYPBUDRAFT_4528, A0A1E4RMY1, HYPBUDRAFT_4720, A0A1E4RNK9, A0A1E4RPE6, HYPBUDRAFT_194766, HYPBUDRAFT_163949, HYPBUDRAFT_236098, HYPBUDRAFT_146205 -> Protein polyubiquitination, and Ubiquitin-activating enzyme
HYPBUDRAFT_153289, HYPBUDRAFT_153290, HYPBUDRAFT_153350, HYPBUDRAFT_152210, HYPBUDRAFT_100952 -> Heme signaling, and Nodulin-like
HYPBUDRAFT_113033, HYPBUDRAFT_111648, HYPBUDRAFT_121959, HYPBUDRAFT_104697, A0A1E4RP49 -> Mixed, incl. C4-dicarboxylate transmembrane transporter activity, and Cysteine transmembrane transporter activity
HYPBUDRAFT_115694, HYPBUDRAFT_114151, HYPBUDRAFT_153879, A0A1E4RF57, HYPBUDRAFT_149702, HYPBUDRAFT_153603, A0A1E4RG00, HYPBUDRAFT_6867, A0A1E4RGU9, A0A1E4RI50, HYPBUDRAFT_109243, A0A1E4RJX0, A0A1E4RL58, HYPBUDRAFT_4528, A0A1E4RMY1, HYPBUDRAFT_4720, A0A1E4RNK9, A0A1E4RPE6, HYPBUDRAFT_163949, HYPBUDRAFT_236098, HYPBUDRAFT_146205 -> Mixed, incl. Ubiquitin conjugating enzyme activity, and Ubiquitin-activating enzyme
HYPBUDRAFT_168903, A0A1E4RE34, HYPBUDRAFT_168050, HYPBUDRAFT_6375, HYPBUDRAFT_241539, HYPBUDRAFT_5636, HYPBUDRAFT_152578, HYPBUDRAFT_161545, A0A1E4RQB6, HYPBUDRAFT_151628 -> Mixed, incl. TEA/ATTS domain, and acyl-CoA dehydrogenase activity
A0A1E4RE34, HYPBUDRAFT_5636, HYPBUDRAFT_161545, A0A1E4RQB6, HYPBUDRAFT_151628 -> Mixed, incl. acyl-CoA dehydrogenase activity, and Kelch-type beta propeller
HYPBUDRAFT_115694, HYPBUDRAFT_114151, HYPBUDRAFT_153879, A0A1E4RF57, HYPBUDRAFT_153603, A0A1E4RG00, HYPBUDRAFT_6867, A0A1E4RI50, HYPBUDRAFT_109243, A0A1E4RJX0, A0A1E4RL58, A0A1E4RMY1, HYPBUDRAFT_4720, A0A1E4RNK9, HYPBUDRAFT_163949, HYPBUDRAFT_146205 -> Ubiquitin conjugating enzyme activity, and Modified RING finger domain
HYPBUDRAFT_6690, A0A1E4RJN0, HYPBUDRAFT_156783, A0A1E4RMF7, HYPBUDRAFT_88888, HYPBUDRAFT_165669, A0A1E4RQZ2, HYPBUDRAFT_151703, HYPBUDRAFT_102673, HYPBUDRAFT_134015 -> N-terminal protein acetyltransferase complex, and Histone H2A acetylation
HYPBUDRAFT_6690, HYPBUDRAFT_156783, A0A1E4RQZ2, HYPBUDRAFT_102673, HYPBUDRAFT_134015 -> N-terminal protein acetyltransferase complex
HYPBUDRAFT_115694, HYPBUDRAFT_114151, HYPBUDRAFT_153879, HYPBUDRAFT_153603, HYPBUDRAFT_6867, A0A1E4RMY1, A0A1E4RNK9 -> Mixed, incl. Synthesis of active ubiquitin: roles of E1 and E2 enzymes, and AN1-like Zinc finger
